Glycerophospholipid metabolism in Nocardioides jensenii JCM 1364 NBRC 14755
Subsystem of EMBL GEMs Nocardioides jensenii JCM 1364 NBRC 14755, a genome-scale metabolic model of Nocardioides jensenii JCM 1364 NBRC 14755. It holds 110 reactions and 24 genes.
The model file names no subsystems; reactions are grouped by the subsystem or pathway that their identifiers have in BiGG, VMH, KEGG or MetaCyc, so a group may be only a fragment of its pathway.

1. 2-acyl-glycerophospho-ethanolamine acyltransferase (n-C14:0) (2AGPEAT140)
   2-Acyl-sn-glycero-3-phosphoethanolamine (n-C14:0) + ATP + Tetradecanoate (n-C14:0) → AMP + Phosphatidylethanolamine (ditetradecanoyl, n-C14:0) + Diphosphate  (cytosol)
   Genes: WP_067433421.1

2. Aldose reductase (acetol) (ALR4x)
   Acetol + H+ + Nicotinamide adenine dinucleotide - reduced → (R)-Propane-1,2-diol + Nicotinamide adenine dinucleotide  (cytosol)

3. Diacylglycerol kinase (n-C12:0) (DAGK120)
   1,2-Diacyl-sn-glycerol (didodecanoyl, n-C12:0) + ATP → ADP + H+ + 1,2-didodecanoyl-sn-glycerol 3-phosphate  (cytosol)
   Genes: WP_067439813.1

4. CDP-diacylglycerol synthetase (n-C12:0) (DASYN120), EC 2.7.7.41
   CTP + H+ + 1,2-didodecanoyl-sn-glycerol 3-phosphate → CDP-1,2-didodecanoylglycerol + Diphosphate  (cytosol)

5. Phosphatidylglycerol synthase (n-C12:0) (PGSA120), EC 2.7.8.5
   CDP-1,2-didodecanoylglycerol + Glycerol 3-phosphate → CMP + H+ + Phosphatidylglycerophosphate (didodecanoyl, n-C12:0)  (cytosol)
   Genes: WP_067431707.1

6. Phosphatidylglycerol phosphate phosphatase (n-C14:0) (PGPP120), EC 3.1.3.27
   H2O + Phosphatidylglycerophosphate (didodecanoyl, n-C12:0) → Phosphatidylglycerol (didodecanoyl, n-C12:0) + Phosphate  (cytosol)

7. Phosphatidylserine syntase (n-C12:0) (PSSA120), EC 2.7.8.8
   CDP-1,2-didodecanoylglycerol + L-Serine → CMP + H+ + Phosphatidylserine (didodecanoyl, n-C12:0)  (cytosol)
   Genes: WP_067439863.1

8. Phosphatidylserine decarboxylase (n-C12:0) (PSD120), EC 4.1.1.65
   H+ + Phosphatidylserine (didodecanoyl, n-C12:0) → CO2 + Phosphatidylethanolamine (didodecanoyl, n-C12:0)  (cytosol)
   Genes: WP_067439858.1

9. Diacylglycerol kinase (n-C14:0) (DAGK140)
   1,2-Diacyl-sn-glycerol (ditetradecanoyl, n-C14:0) + ATP → ADP + H+ + 1,2-ditetradecanoyl-sn-glycerol 3-phosphate  (cytosol)
   Genes: WP_067439813.1

10. CDP-diacylglycerol synthetase (n-C14:0) (DASYN140), EC 2.7.7.41
   CTP + H+ + 1,2-ditetradecanoyl-sn-glycerol 3-phosphate → CDP-1,2-ditetradecanoylglycerol + Diphosphate  (cytosol)

11. Phosphatidylglycerol synthase (n-C14:0) (PGSA140)
   CDP-1,2-ditetradecanoylglycerol + Glycerol 3-phosphate → CMP + H+ + Phosphatidylglycerophosphate (ditetradecanoyl, n-C14:0)  (cytosol)
   Genes: WP_067431707.1

12. Phosphatidylglycerol phosphate phosphatase (n-C14:0) (PGPP140)
   H2O + Phosphatidylglycerophosphate (ditetradecanoyl, n-C14:0) → Phosphatidylglycerol (ditetradecanoyl, n-C14:0) + Phosphate  (cytosol)

13. Phosphatidylserine syntase (n-C14:0) (PSSA140)
   CDP-1,2-ditetradecanoylglycerol + L-Serine → CMP + H+ + Phosphatidylserine (ditetradecanoyl, n-C14:0)  (cytosol)
   Genes: WP_067439863.1

14. Phosphatidylserine decarboxylase (n-C14:0) (PSD140)
   H+ + Phosphatidylserine (ditetradecanoyl, n-C14:0) → CO2 + Phosphatidylethanolamine (ditetradecanoyl, n-C14:0)  (cytosol)
   Genes: WP_067439858.1

15. Diacylglycerol kinase (n-C14:1) (DAGK141)
   1,2-Diacyl-sn-glycerol (ditetradec-7-enoyl, n-C14:1) + ATP → ADP + H+ + 1,2-ditetradec-7-enoyl-sn-glycerol 3-phosphate  (cytosol)
   Genes: WP_067439813.1

16. CDP-diacylglycerol synthetase (n-C14:1) (DASYN141), EC 2.7.7.41
   CTP + H+ + 1,2-ditetradec-7-enoyl-sn-glycerol 3-phosphate → CDP-1,2-ditetradec-7-enoylglycerol + Diphosphate  (cytosol)

17. Phosphatidylglycerol synthase (n-C14:1) (PGSA141)
   CDP-1,2-ditetradec-7-enoylglycerol + Glycerol 3-phosphate → CMP + H+ + Phosphatidylglycerophosphate (ditetradec-7-enoyl, n-C14:1)  (cytosol)
   Genes: WP_067431707.1

18. Phosphatidylglycerol phosphate phosphatase (n-C14:1) (PGPP141)
   H2O + Phosphatidylglycerophosphate (ditetradec-7-enoyl, n-C14:1) → Phosphatidylglycerol (ditetradec-7-enoyl, n-C14:1) + Phosphate  (cytosol)

19. Phosphatidylserine syntase (n-C14:1) (PSSA141)
   CDP-1,2-ditetradec-7-enoylglycerol + L-Serine → CMP + H+ + Phosphatidylserine (ditetradec-7-enoyl, n-C14:1)  (cytosol)
   Genes: WP_067439863.1

20. Phosphatidylserine decarboxylase (n-C14:1) (PSD141)
   H+ + Phosphatidylserine (ditetradec-7-enoyl, n-C14:1) → CO2 + Phosphatidylethanolamine (ditetradec-7-enoyl, n-C14:1)  (cytosol)
   Genes: WP_067439858.1

21. Diacylglycerol kinase (n-C16:0) (DAGK160), EC 2.7.1.107
   1,2-Diacyl-sn-glycerol (dihexadecanoyl, n-C16:0) + ATP → ADP + H+ + 1,2-dihexadecanoyl-sn-glycerol 3-phosphate  (cytosol)
   Genes: WP_067431800.1 or WP_067439813.1

22. CDP-diacylglycerol synthetase (n-C16:0) (DASYN160), EC 2.7.7.41
   CTP + H+ + 1,2-dihexadecanoyl-sn-glycerol 3-phosphate → CDP-1,2-dihexadecanoylglycerol + Diphosphate  (cytosol)
   Genes: WP_067439657.1

23. CDPPT160
   CDP-1,2-dihexadecanoylglycerol + Myo-Inositol → CMP + H+ + Phosphatidyl 1D myo inositol  (cytosol)
   Genes: WP_067432046.1

24. Phosphatidylglycerol synthase (n-C16:0) (PGSA160), EC 2.7.8.5
   CDP-1,2-dihexadecanoylglycerol + Glycerol 3-phosphate → CMP + H+ + Phosphatidylglycerophosphate (dihexadecanoyl, n-C16:0)  (cytosol)
   Genes: WP_067431707.1 or WP_067432167.1 or WP_067432959.1

25. Phosphatidylglycerol phosphate phosphatase (n-C16:0) (PGPP160), EC 3.1.3.27
   H2O + Phosphatidylglycerophosphate (dihexadecanoyl, n-C16:0) → Phosphatidylglycerol (dihexadecanoyl, n-C16:0) + Phosphate  (cytosol)

26. Phosphatidylserine syntase (n-C16:0) (PSSA160), EC 2.7.8.8
   CDP-1,2-dihexadecanoylglycerol + L-Serine → CMP + H+ + Phosphatidylserine (dihexadecanoyl, n-C16:0)  (cytosol)
   Genes: WP_067439863.1

27. Phosphatidylserine decarboxylase (n-C16:0) (PSD160), EC 4.1.1.65
   H+ + Phosphatidylserine (dihexadecanoyl, n-C16:0) → CO2 + Phosphatidylethanolamine (dihexadecanoyl, n-C16:0)  (cytosol)
   Genes: WP_067439858.1

28. Diacylglycerol kinase (n-C16:1) (DAGK161)
   1,2-Diacyl-sn-glycerol (dihexadec-9-enoyl, n-C16:1) + ATP → ADP + H+ + 1,2-dihexadec-9-enoyl-sn-glycerol 3-phosphate  (cytosol)
   Genes: WP_067439813.1

29. CDP-diacylglycerol synthetase (n-C16:1) (DASYN161), EC 2.7.7.41
   CTP + H+ + 1,2-dihexadec-9-enoyl-sn-glycerol 3-phosphate → CDP-1,2-dihexadec-9-enoylglycerol + Diphosphate  (cytosol)

30. Phosphatidylglycerol synthase (n-C16:1) (PGSA161), EC 2.7.8.5
   CDP-1,2-dihexadec-9-enoylglycerol + Glycerol 3-phosphate → CMP + H+ + Phosphatidylglycerophosphate (dihexadec-9-enoyl, n-C16:1)  (cytosol)
   Genes: WP_067431707.1

31. Phosphatidylglycerol phosphate phosphatase (n-C16:1) (PGPP161), EC 3.1.3.27
   H2O + Phosphatidylglycerophosphate (dihexadec-9-enoyl, n-C16:1) → Phosphatidylglycerol (dihexadec-9-enoyl, n-C16:1) + Phosphate  (cytosol)

32. Phosphatidylserine syntase (n-C16:1) (PSSA161), EC 2.7.8.8
   CDP-1,2-dihexadec-9-enoylglycerol + L-Serine → CMP + H+ + Phosphatidylserine (dihexadec-9-enoyl, n-C16:1)  (cytosol)
   Genes: WP_067439863.1

33. Phosphatidylserine decarboxylase (n-C16:1) (PSD161), EC 4.1.1.65
   H+ + Phosphatidylserine (dihexadec-9-enoyl, n-C16:1) → CO2 + Phosphatidylethanolamine (dihexadec-9enoyl, n-C16:1)  (cytosol)
   Genes: WP_067439858.1

34. Diacylglycerol kinase (n-C18:0) (DAGK180)
   1,2-Diacyl-sn-glycerol (dioctadecanoyl, n-C18:0) + ATP → ADP + H+ + 1,2-dioctadecanoyl-sn-glycerol 3-phosphate  (cytosol)
   Genes: WP_067439813.1

35. CDP-diacylglycerol synthetase (n-C18:0) (DASYN180), EC 2.7.7.41
   CTP + H+ + 1,2-dioctadecanoyl-sn-glycerol 3-phosphate → CDP-1,2-dioctadecanoylglycerol + Diphosphate  (cytosol)

36. Phosphatidylglycerol synthase (n-C18:0) (PGSA180), EC 2.7.8.5
   CDP-1,2-dioctadecanoylglycerol + Glycerol 3-phosphate → CMP + H+ + Phosphatidylglycerophosphate (dioctadecanoyl, n-C18:0)  (cytosol)
   Genes: WP_067431707.1

37. Phosphatidylserine syntase (n-C18:0) (PSSA180), EC 2.7.8.8
   CDP-1,2-dioctadecanoylglycerol + L-Serine → CMP + H+ + Phosphatidylserine (dioctadecanoyl, n-C18:0)  (cytosol)
   Genes: WP_067439863.1

38. Phosphatidylserine decarboxylase (n-C18:0) (PSD180), EC 4.1.1.65
   H+ + Phosphatidylserine (dioctadecanoyl, n-C18:0) → CO2 + Phosphatidylethanolamine (dioctadecanoyl, n-C18:0)  (cytosol)
   Genes: WP_067439858.1

39. Diacylglycerol kinase (n-C18:1) (DAGK181)
   1,2-Diacyl-sn-glycerol (dioctadec-11-enoyl, n-C18:1) + ATP → ADP + H+ + 1,2-dioctadec-11-enoyl-sn-glycerol 3-phosphate  (cytosol)
   Genes: WP_067439813.1

40. CDP-diacylglycerol synthetase (n-C18:1) (DASYN181), EC 2.7.7.41
   CTP + H+ + 1,2-dioctadec-11-enoyl-sn-glycerol 3-phosphate → CDP-1,2-dioctadec-11-enoylglycerol + Diphosphate  (cytosol)

41. Phosphatidylglycerol synthase (n-C18:1) (PGSA181), EC 2.7.8.5
   CDP-1,2-dioctadec-11-enoylglycerol + Glycerol 3-phosphate → CMP + H+ + Phosphatidylglycerophosphate (dioctadec-11-enoyl, n-C18:1)  (cytosol)
   Genes: WP_067431707.1

42. Phosphatidylglycerol phosphate phosphatase (n-C18:1) (PGPP181), EC 3.1.3.27
   H2O + Phosphatidylglycerophosphate (dioctadec-11-enoyl, n-C18:1) → Phosphatidylglycerol (dioctadec-11-enoyl, n-C18:1) + Phosphate  (cytosol)

43. Phosphatidylserine syntase (n-C18:1) (PSSA181), EC 2.7.8.8
   CDP-1,2-dioctadec-11-enoylglycerol + L-Serine → CMP + H+ + Phosphatidylserine (dioctadec-11-enoyl, n-C18:1)  (cytosol)
   Genes: WP_067439863.1

44. Phosphatidylserine decarboxylase (n-C18:1) (PSD181), EC 4.1.1.65
   H+ + Phosphatidylserine (dioctadec-11-enoyl, n-C18:1) → CO2 + Phosphatidylethanolamine (dioctadec-11-enoyl, n-C18:1)  (cytosol)
   Genes: WP_067439858.1

45. Lysophospholipase L2 (2-acylglycerophosphoethanolamine, n-C16:0) (LPLIPAL2E160), EC 3.1.1.5
   2-Acyl-sn-glycero-3-phosphoethanolamine (n-C16:0) + H2O → Sn-Glycero-3-phosphoethanolamine + H+ + Hexadecanoate (n-C16:0)  (cytosol)
   Genes: WP_067436500.1

46. Glycerophosphodiester phosphodiesterase (Glycerophosphoethanolamine) (GPDDA2), EC 3.1.4.46
   Sn-Glycero-3-phosphoethanolamine + H2O → Ethanolamine + Glycerol 3-phosphate + H+  (cytosol)
   Genes: WP_067429506.1 or WP_067430468.1 or WP_067437470.1

47. Glycerol-3-phosphate acyltransferase (C12:0) (G3PAT120), EC 2.3.1.15
   Dodecanoyl-ACP (n-C12:0ACP) + Glycerol 3-phosphate → 1-dodecanoyl-sn-glycerol 3-phosphate + Acyl carrier protein  (cytosol)

48. 1-tetradecanoyl-sn-glycerol 3-phosphate O-acyltransferase (n-C12:0) (AGPAT120), EC 2.3.1.51
   1-dodecanoyl-sn-glycerol 3-phosphate + Dodecanoyl-ACP (n-C12:0ACP) → Acyl carrier protein + 1,2-didodecanoyl-sn-glycerol 3-phosphate  (cytosol)
   Genes: WP_067431784.1 or WP_067437646.1

49. Glycerol-3-phosphate acyltransferase (C14:0) (G3PAT140), EC 2.3.1.15
   Glycerol 3-phosphate + Myristoyl-ACP (n-C14:0ACP) → 1-tetradecanoyl-sn-glycerol 3-phosphate + Acyl carrier protein  (cytosol)

50. 1-tetradecanoyl-sn-glycerol 3-phosphate O-acyltransferase (n-C14:0) (AGPAT140), EC 2.3.1.51
   1-tetradecanoyl-sn-glycerol 3-phosphate + Myristoyl-ACP (n-C14:0ACP) → Acyl carrier protein + 1,2-ditetradecanoyl-sn-glycerol 3-phosphate  (cytosol)
   Genes: WP_067431784.1 or WP_067437646.1

51. Glycerol-3-phosphate acyltransferase (C14:1) (G3PAT141), EC 2.3.1.15
   Glycerol 3-phosphate + Cis-tetradec-7-enoyl-[acyl-carrier protein] (n-C14:1) → 1-tetradec-7-enoyl-sn-glycerol 3-phosphate + Acyl carrier protein  (cytosol)

52. 1-tetradec-7-enoyl-sn-glycerol 3-phosphate O-acyltransferase (n-C14:1) (AGPAT141), EC 2.3.1.51
   1-tetradec-7-enoyl-sn-glycerol 3-phosphate + Cis-tetradec-7-enoyl-[acyl-carrier protein] (n-C14:1) → Acyl carrier protein + 1,2-ditetradec-7-enoyl-sn-glycerol 3-phosphate  (cytosol)
   Genes: WP_067437646.1

53. Glycerol-3-phosphate acyltransferase (C16:0) (G3PAT160), EC 2.3.1.15
   Glycerol 3-phosphate + Palmitoyl-ACP (n-C16:0ACP) → 1-hexadecanoyl-sn-glycerol 3-phosphate + Acyl carrier protein  (cytosol)
   Genes: WP_067430544.1

54. 1-hexadecanoyl-sn-glycerol 3-phosphate O-acyltransferase (n-C16:0) (AGPAT160), EC 2.3.1.51
   1-hexadecanoyl-sn-glycerol 3-phosphate + Palmitoyl-ACP (n-C16:0ACP) → Acyl carrier protein + 1,2-dihexadecanoyl-sn-glycerol 3-phosphate  (cytosol)
   Genes: WP_067430546.1 or WP_067431784.1 or WP_067437646.1 or WP_067440526.1 or WP_082748422.1

55. Glycerol-3-phosphate acyltransferase (C16:1) (G3PAT161), EC 2.3.1.15
   Glycerol 3-phosphate + Cis-hexadec-9-enoyl-[acyl-carrier protein] (n-C16:1) → 1-hexadec-9-enoyl-sn-glycerol 3-phosphate + Acyl carrier protein  (cytosol)

56. 1-hexadec-7-enoyl-sn-glycerol 3-phosphate O-acyltransferase (n-C16:1) (AGPAT161), EC 2.3.1.51
   1-hexadec-9-enoyl-sn-glycerol 3-phosphate + Cis-hexadec-9-enoyl-[acyl-carrier protein] (n-C16:1) → Acyl carrier protein + 1,2-dihexadec-9-enoyl-sn-glycerol 3-phosphate  (cytosol)
   Genes: WP_067431784.1 or WP_067437646.1 or WP_082748422.1

57. Glycerol-3-phosphate acyltransferase (C18:0) (G3PAT180), EC 2.3.1.15
   Glycerol 3-phosphate + Octadecanoyl-ACP (n-C18:0ACP) → 1-octadecanoyl-sn-glycerol 3-phosphate + Acyl carrier protein  (cytosol)

58. 1-octadecanoyl-sn-glycerol 3-phosphate O-acyltransferase (n-C18:0) (AGPAT180), EC 2.3.1.51
   1-octadecanoyl-sn-glycerol 3-phosphate + Octadecanoyl-ACP (n-C18:0ACP) → Acyl carrier protein + 1,2-dioctadecanoyl-sn-glycerol 3-phosphate  (cytosol)
   Genes: WP_067431784.1 or WP_067437646.1 or WP_082748422.1

59. Glycerol-3-phosphate acyltransferase (C18:1) (G3PAT181), EC 2.3.1.15
   Glycerol 3-phosphate + Cis-octadec-11-enoyl-[acyl-carrier protein] (n-C18:1) → 1-octadec-11-enoyl-sn-glycerol 3-phosphate + Acyl carrier protein  (cytosol)

60. 1-octadec-7-enoyl-sn-glycerol 3-phosphate O-acyltransferase (n-C18:1) (AGPAT181), EC 2.3.1.51
   1-octadec-11-enoyl-sn-glycerol 3-phosphate + Cis-octadec-11-enoyl-[acyl-carrier protein] (n-C18:1) → Acyl carrier protein + 1,2-dioctadec-11-enoyl-sn-glycerol 3-phosphate  (cytosol)
   Genes: WP_067431784.1 or WP_067437646.1 or WP_082748422.1

61. Glycerol-3-phosphate dehydrogenase (NAD) (G3PD1), EC 1.1.1.94
   Glycerol 3-phosphate + Nicotinamide adenine dinucleotide ⇌ Dihydroxyacetone phosphate + H+ + Nicotinamide adenine dinucleotide - reduced  (cytosol)
   Genes: WP_067437410.1 or WP_067439798.1 or WP_067440901.1

62. 2-acyl-glycerophospho-ethanolamine acyltransferase (n-C16:0) (2AGPEAT160), EC 2.3.1.40
   2-Acyl-sn-glycero-3-phosphoethanolamine (n-C16:0) + ATP + Hexadecanoate (n-C16:0) → AMP + Phosphatidylethanolamine (dihexadecanoyl, n-C16:0) + Diphosphate  (cytosol)
   Genes: WP_067433421.1

63. Lysophospholipase L2 (2-acylglycerophosphoethanolamine, n-C18:0) (LPLIPAL2E180), EC 3.1.1.5
   2-Acyl-sn-glycero-3-phosphoethanolamine (n-C18:0) + H2O → Sn-Glycero-3-phosphoethanolamine + H+ + Octadecanoate (n-C18:0)  (cytosol)
   Genes: WP_067436500.1

64. 2-acyl-glycerophospho-ethanolamine acyltransferase (n-C18:0) (2AGPEAT180), EC 2.3.1.40
   2-Acyl-sn-glycero-3-phosphoethanolamine (n-C18:0) + ATP + Octadecanoate (n-C18:0) → AMP + Phosphatidylethanolamine (dioctadecanoyl, n-C18:0) + Diphosphate  (cytosol)
   Genes: WP_067433421.1

65. 2-acyl-glycerophospho-glycerol acyltransferase (n-C18:0) (2AGPGAT180)
   2-Acyl-sn-glycero-3-phosphoglycerol (n-C18:0) + ATP + Octadecanoate (n-C18:0) → AMP + Phosphatidylglycerol (dioctadecanoyl, n-C18:0) + Diphosphate  (cytosol)
   Genes: WP_067433421.1

66. Phosphatidylglycerol phosphate phosphatase (periplasm, n-C14:0) (PGPP120pp), EC 3.1.3.27
   H2O + Phosphatidylglycerophosphate (didodecanoyl, n-C12:0) → Phosphatidylglycerol (didodecanoyl, n-C12:0) + Phosphate  (periplasm)

67. Cardiolipin synthase (periplasmic, n-C12:0) (CLPNS120pp)
   2 Phosphatidylglycerol (didodecanoyl, n-C12:0) ⇌ Cardiolipin (tetradodecanoyl, n-C12:0) + Glycerol  (periplasm)
   Genes: WP_082748568.1

68. Cardiolipin hydrolase (periplasm, n-C12:0) (CLPNH120pp)
   Cardiolipin (tetradodecanoyl, n-C12:0) + H2O → H+ + 1,2-didodecanoyl-sn-glycerol 3-phosphate + Phosphatidylglycerol (didodecanoyl, n-C12:0)  (periplasm)

69. Phosphatidate phosphatase (periplasmic, n-C12:0) (PAPA120pp)
   H2O + 1,2-didodecanoyl-sn-glycerol 3-phosphate → 1,2-Diacyl-sn-glycerol (didodecanoyl, n-C12:0) + Phosphate  (periplasm)

70. Cardiolipin synthase (periplasmic, n-C14:0) (CLPNS140pp)
   2 Phosphatidylglycerol (ditetradecanoyl, n-C14:0) ⇌ Cardiolipin (tetratetradecanoyl, n-C14:0) + Glycerol  (periplasm)
   Genes: WP_082748568.1

71. Cardiolipin hydrolase (periplasm, n-C14:0) (CLPNH140pp)
   Cardiolipin (tetratetradecanoyl, n-C14:0) + H2O → H+ + 1,2-ditetradecanoyl-sn-glycerol 3-phosphate + Phosphatidylglycerol (ditetradecanoyl, n-C14:0)  (periplasm)

72. Phosphatidate phosphatase (periplasmic, n-C14:0) (PAPA140pp)
   H2O + 1,2-ditetradecanoyl-sn-glycerol 3-phosphate → 1,2-Diacyl-sn-glycerol (ditetradecanoyl, n-C14:0) + Phosphate  (periplasm)

73. Cardiolipin synthase (periplasmic, n-C14:1) (CLPNS141pp)
   2 Phosphatidylglycerol (ditetradec-7-enoyl, n-C14:1) ⇌ Cardiolipin (tetratetradec-7-enoyl, n-C14:1) + Glycerol  (periplasm)
   Genes: WP_082748568.1

74. Cardiolipin hydrolase (periplasm, n-C14:1) (CLPNH141pp)
   Cardiolipin (tetratetradec-7-enoyl, n-C14:1) + H2O → H+ + 1,2-ditetradec-7-enoyl-sn-glycerol 3-phosphate + Phosphatidylglycerol (ditetradec-7-enoyl, n-C14:1)  (periplasm)

75. Phosphatidate phosphatase (periplasmic, n-C14:1) (PAPA141pp)
   H2O + 1,2-ditetradec-7-enoyl-sn-glycerol 3-phosphate → 1,2-Diacyl-sn-glycerol (ditetradec-7-enoyl, n-C14:1) + Phosphate  (periplasm)

76. Cardiolipin synthase (periplasmic, n-C16:0) (CLPNS160pp)
   2 Phosphatidylglycerol (dihexadecanoyl, n-C16:0) ⇌ Cardiolipin (tetrahexadecanoyl, n-C16:0) + Glycerol  (periplasm)
   Genes: WP_082748568.1

77. Cardiolipin hydrolase (periplasm, n-C16:0) (CLPNH160pp)
   Cardiolipin (tetrahexadecanoyl, n-C16:0) + H2O → H+ + 1,2-dihexadecanoyl-sn-glycerol 3-phosphate + Phosphatidylglycerol (dihexadecanoyl, n-C16:0)  (periplasm)

78. Phosphatidate phosphatase (periplasmic, n-C16:0) (PAPA160pp), EC 3.1.3.4
   H2O + 1,2-dihexadecanoyl-sn-glycerol 3-phosphate → 1,2-Diacyl-sn-glycerol (dihexadecanoyl, n-C16:0) + Phosphate  (periplasm)

79. Phospholipase A2 (phosphatidate, n-C16:0) (periplasm) (PLIPA2A160pp), EC 3.1.1.4
   H2O + 1,2-dihexadecanoyl-sn-glycerol 3-phosphate → 1-hexadecanoyl-sn-glycerol 3-phosphate + H+ + Hexadecanoate (n-C16:0)  (periplasm)

80. Lysophospholipase L1 (2-acylglycerophosphotidate, n-C16:0) (periplasm) (LPLIPAL1A160pp), EC 3.1.1.5
   1-hexadecanoyl-sn-glycerol 3-phosphate + H2O → Glycerol 3-phosphate + H+ + Hexadecanoate (n-C16:0)  (periplasm)

81. Cardiolipin synthase (periplasmic, n-C16:1) (CLPNS161pp)
   2 Phosphatidylglycerol (dihexadec-9-enoyl, n-C16:1) ⇌ Cardiolipin (tetrahexadec-9-enoyl, n-C16:1) + Glycerol  (periplasm)
   Genes: WP_082748568.1

82. Cardiolipin hydrolase (periplasm, n-C16:1) (CLPNH161pp)
   Cardiolipin (tetrahexadec-9-enoyl, n-C16:1) + H2O → H+ + 1,2-dihexadec-9-enoyl-sn-glycerol 3-phosphate + Phosphatidylglycerol (dihexadec-9-enoyl, n-C16:1)  (periplasm)

83. Phosphatidate phosphatase (periplasmic, n-C16:1) (PAPA161pp)
   H2O + 1,2-dihexadec-9-enoyl-sn-glycerol 3-phosphate → 1,2-Diacyl-sn-glycerol (dihexadec-9-enoyl, n-C16:1) + Phosphate  (periplasm)

84. Cardiolipin synthase (periplasmic, n-C18:0) (CLPNS180pp)
   2 Phosphatidylglycerol (dioctadecanoyl, n-C18:0) ⇌ Cardiolipin (tetraoctadecanoyl, n-C18:0) + Glycerol  (periplasm)
   Genes: WP_082748568.1

85. Cardiolipin hydrolase (periplasm, n-C18:0) (CLPNH180pp)
   Cardiolipin (tetraoctadecanoyl, n-C18:0) + H2O → H+ + 1,2-dioctadecanoyl-sn-glycerol 3-phosphate + Phosphatidylglycerol (dioctadecanoyl, n-C18:0)  (periplasm)

86. Phosphatidate phosphatase (periplasmic, n-C18:0) (PAPA180pp)
   H2O + 1,2-dioctadecanoyl-sn-glycerol 3-phosphate → 1,2-Diacyl-sn-glycerol (dioctadecanoyl, n-C18:0) + Phosphate  (periplasm)

87. Phospholipase A1 (phosphatidylglycerol, n-C18:0) (periplasm) (PLIPA1G180pp)
   H2O + Phosphatidylglycerol (dioctadecanoyl, n-C18:0) → 2-Acyl-sn-glycero-3-phosphoglycerol (n-C18:0) + H+ + Octadecanoate (n-C18:0)  (periplasm)

88. Cardiolipin synthase (periplasmic, n-C18:1) (CLPNS181pp)
   2 Phosphatidylglycerol (dioctadec-11-enoyl, n-C18:1) ⇌ Cardiolipin (tetraoctadec-11-enoyl, n-C18:1) + Glycerol  (periplasm)
   Genes: WP_082748568.1

89. Cardiolipin hydrolase (periplasm, n-C18:1) (CLPNH181pp)
   Cardiolipin (tetraoctadec-11-enoyl, n-C18:1) + H2O → H+ + 1,2-dioctadec-11-enoyl-sn-glycerol 3-phosphate + Phosphatidylglycerol (dioctadec-11-enoyl, n-C18:1)  (periplasm)

90. Phosphatidate phosphatase (periplasmic, n-C18:1) (PAPA181pp)
   H2O + 1,2-dioctadec-11-enoyl-sn-glycerol 3-phosphate → 1,2-Diacyl-sn-glycerol (dioctadec-11-enoyl, n-C18:1) + Phosphate  (periplasm)

91. Phosphatidylglycerol phosphate phosphatase (periplasm, n-C14:0) (PGPP140pp)
   H2O + Phosphatidylglycerophosphate (ditetradecanoyl, n-C14:0) → Phosphatidylglycerol (ditetradecanoyl, n-C14:0) + Phosphate  (periplasm)

92. Phosphatidylglycerol phosphate phosphatase (periplasm, n-C14:1) (PGPP141pp)
   H2O + Phosphatidylglycerophosphate (ditetradec-7-enoyl, n-C14:1) → Phosphatidylglycerol (ditetradec-7-enoyl, n-C14:1) + Phosphate  (periplasm)

93. Phosphatidylglycerol phosphate phosphatase (periplasm, n-C16:0) (PGPP160pp), EC 3.1.3.27
   H2O + Phosphatidylglycerophosphate (dihexadecanoyl, n-C16:0) → Phosphatidylglycerol (dihexadecanoyl, n-C16:0) + Phosphate  (periplasm)

94. Phosphatidylglycerol phosphate phosphatase (periplasm, n-C16:1) (PGPP161pp), EC 3.1.3.27
   H2O + Phosphatidylglycerophosphate (dihexadec-9-enoyl, n-C16:1) → Phosphatidylglycerol (dihexadec-9-enoyl, n-C16:1) + Phosphate  (periplasm)

95. Phosphatidylglycerol phosphate phosphatase (periplasm, n-C18:0) (PGPP180pp), EC 3.1.3.27
   H2O + Phosphatidylglycerophosphate (dioctadecanoyl, n-C18:0) → Phosphatidylglycerol (dioctadecanoyl, n-C18:0) + Phosphate  (periplasm)

96. Phosphatidylglycerol phosphate phosphatase (periplasm, n-C18:1) (PGPP181pp), EC 3.1.3.27
   H2O + Phosphatidylglycerophosphate (dioctadec-11-enoyl, n-C18:1) → Phosphatidylglycerol (dioctadec-11-enoyl, n-C18:1) + Phosphate  (periplasm)

97. Phospholipase A1 (phosphatidylethanolamine, n-C14:0) (periplasm) (PLIPA1E140pp)
   H2O + Phosphatidylethanolamine (ditetradecanoyl, n-C14:0) → 2-Acyl-sn-glycero-3-phosphoethanolamine (n-C14:0) + H+ + Tetradecanoate (n-C14:0)  (periplasm)

98. Phospholipase A1 (phosphatidylethanolamine, n-C16:0) (periplasm) (PLIPA1E160pp), EC 3.1.1.32
   H2O + Phosphatidylethanolamine (dihexadecanoyl, n-C16:0) → 2-Acyl-sn-glycero-3-phosphoethanolamine (n-C16:0) + H+ + Hexadecanoate (n-C16:0)  (periplasm)

99. Phospholipase A1 (phosphatidylethanolamine, n-C18:0) (periplasm) (PLIPA1E180pp), EC 3.1.1.32
   H2O + Phosphatidylethanolamine (dioctadecanoyl, n-C18:0) → 2-Acyl-sn-glycero-3-phosphoethanolamine (n-C18:0) + H+ + Octadecanoate (n-C18:0)  (periplasm)

100. Phospholipase A2 (phosphatidylethanolamine, n-C12:0) (periplasm) (PLIPA2E120pp)
   H2O + Phosphatidylethanolamine (didodecanoyl, n-C12:0) → 1-Acyl-sn-glycero-3-phosphoethanolamine (n-C12:0) + Dodecanoate (n-C12:0) + H+  (periplasm)

101. Lysophospholipase L1 (2-acylglycerophosphoethanolamine, n-C12:0) (periplasm) (LPLIPAL1E120pp)
   1-Acyl-sn-glycero-3-phosphoethanolamine (n-C12:0) + H2O → Dodecanoate (n-C12:0) + Sn-Glycero-3-phosphoethanolamine + H+  (periplasm)

102. Phospholipase A2 (phosphatidylethanolamine, n-C14:0) (periplasm) (PLIPA2E140pp)
   H2O + Phosphatidylethanolamine (ditetradecanoyl, n-C14:0) → 1-Acyl-sn-glycero-3-phosphoethanolamine (n-C14:0) + H+ + Tetradecanoate (n-C14:0)  (periplasm)

103. Lysophospholipase L1 (2-acylglycerophosphoethanolamine, n-C14:0) (periplasm) (LPLIPAL1E140pp)
   1-Acyl-sn-glycero-3-phosphoethanolamine (n-C14:0) + H2O → Sn-Glycero-3-phosphoethanolamine + H+ + Tetradecanoate (n-C14:0)  (periplasm)

104. Phospholipase A2 (phosphatidylethanolamine, n-C14:1) (periplasm) (PLIPA2E141pp)
   H2O + Phosphatidylethanolamine (ditetradec-7-enoyl, n-C14:1) → 1-Acyl-sn-glycero-3-phosphoethanolamine (n-C14:1) + H+ + Tetradecenoate (n-C14:1)  (periplasm)

105. Lysophospholipase L1 (2-acylglycerophosphoethanolamine, n-C14:1) (periplasm) (LPLIPAL1E141pp)
   1-Acyl-sn-glycero-3-phosphoethanolamine (n-C14:1) + H2O → Sn-Glycero-3-phosphoethanolamine + H+ + Tetradecenoate (n-C14:1)  (periplasm)

106. Phospholipase A2 (phosphatidylethanolamine, n-C16:1) (periplasm) (PLIPA2E161pp)
   H2O + Phosphatidylethanolamine (dihexadec-9enoyl, n-C16:1) → 1-Acyl-sn-glycero-3-phosphoethanolamine (n-C16:1) + H+ + Hexadecenoate (n-C16:1)  (periplasm)

107. Lysophospholipase L1 (2-acylglycerophosphoethanolamine, n-C16:1) (periplasm) (LPLIPAL1E161pp)
   1-Acyl-sn-glycero-3-phosphoethanolamine (n-C16:1) + H2O → Sn-Glycero-3-phosphoethanolamine + H+ + Hexadecenoate (n-C16:1)  (periplasm)

108. Phospholipase A2 (phosphatidylethanolamine, n-C18:1) (periplasm) (PLIPA2E181pp)
   H2O + Phosphatidylethanolamine (dioctadec-11-enoyl, n-C18:1) → 1-Acyl-sn-glycero-3-phosphoethanolamine (n-C18:1) + H+ + Octadecenoate (n-C18:1)  (periplasm)

109. Lysophospholipase L1 (2-acylglycerophosphoethanolamine, n-C18:1) (periplasm) (LPLIPAL1E181pp)
   1-Acyl-sn-glycero-3-phosphoethanolamine (n-C18:1) + H2O → Sn-Glycero-3-phosphoethanolamine + H+ + Octadecenoate (n-C18:1)  (periplasm)

110. Sulfite reductase (SO3R)
   5 H+ + 3 Nicotinamide adenine dinucleotide - reduced + Sulfite → 3 H2O + Hydrogen sulfide + 3 Nicotinamide adenine dinucleotide  (cytosol)